EMBL GEMs Amycolatopsis mediterranei U32: Lysine metabolism
Organism: Amycolatopsis mediterranei U32
6 reactions and 9 genes.
The model file names no subsystems; reactions are grouped by the subsystem or pathway that their identifiers have in BiGG, VMH, KEGG or MetaCyc, so a group may be only a fragment of its pathway.

1. Lysine oxygenase, EC 1.13.12.2
   L-Lysine + O2 → CO2 + H+ + H2O + 5-Aminopentanamide  (cytosol)
   Genes: YP_003769067.1

2. APENTAMAH, EC 3.5.1.30
   H2O + 5-Aminopentanamide → 5-Aminopentanoate + Ammonia  (cytosol)
   Genes: YP_003769066.1

3. 5-aminopentanoate:2-oxoglutarate aminotransferase, EC 2.6.1.48
   2-Oxoglutarate + 5-Aminopentanoate ⇌ L-Glutamate + 5-Oxopentanoate  (cytosol)
   Genes: YP_003769986.1

4. Glutarate-semialdehyde:NAD+ oxidoreductase, EC 1.2.1.20
   H2O + NAD+ + 5-Oxopentanoate → 2 H+ + NADH + Glutarate  (cytosol)
   Genes: YP_003762565.1 or YP_003768061.1 or YP_003769985.1

5. Glutaryl-CoA synthetase, EC 6.2.1.6
   ATP + CoA + Glutarate → ADP + Phosphate + Glutaryl-CoA  (cytosol)
   Genes: YP_003767632.1

6. Glutaryl-CoA dehydrogenase (citosol), EC 1.3.99.7
   FAD + H+ + Glutaryl-CoA → Crotonoyl-CoA + CO2 + FADH2  (cytosol)
   Genes: YP_003764466.1 or YP_003766242.1